Organism: Cerasibacillus terrae. Proteins placed by automatic annotation (unreviewed entries).

Sub-pathway: UDP from UMP (UMPK route)
Step 1 of 1: UMP kinase (EC 2.7.4.22). Genes: pyrH (FHP05_01450, A0A5C8P287)
  UMP + ATP = UDP + ADP [RHEA:24400]

Sub-pathway: CTP from UDP
Step 2 of 2: CTP synthase (glutamine hydrolyzing) (EC 6.3.4.2). Genes: pyrG (FHP05_04280, A0A5C8NZ99)
  UTP + L-glutamine + ATP + H2O = CTP + L-glutamate + ADP + phosphate + 2 H(+) [RHEA:26426]
  UTP + NH4(+) + ATP = CTP + ADP + phosphate + 2 H(+) [RHEA:16597]
  L-glutamine + H2O = L-glutamate + NH4(+) [RHEA:15889]

Pathway: CTP biosynthesis via de novo pathway (pyrimidine metabolism) in Cerasibacillus terrae.
